Lactobacillus amylotrophicus DSM 20534 (Tjmoutinho/Lactobacillus): Reactions with no subsystem (part 1 of 2)
Organism: Amylolactobacillus amylotrophicus DSM 20534
219 reactions and 151 genes.

1. N-Acyl-L-aspartate amidohydrolase (rxn00390_c), EC 3.5.1.15
   H2O + N-Acyl-L-aspartate <=> L-Aspartate + Carboxylic acid  (cytosol)
   Genes: 1423722_._3_._peg_._833

2. aminopeptidase (rxn12637_c), EC 3.4.13.18
   H2O + gly-asp-L <=> Glycine + L-Aspartate  (cytosol)
   Genes: 1423722_._3_._peg_._561 or 1423722_._3_._peg_._29

3. Gly-Phe aminopeptidase (rxn12846_c), EC 3.4.11.2
   H2O + Gly-Phe <=> Glycine + L-Phenylalanine  (cytosol)
   Genes: 1423722_._3_._peg_._561 or 1423722_._3_._peg_._29

4. aminopeptidase (rxn12641_c), EC 3.4.13.18
   H2O + L-alanylglycine <=> Glycine + L-Alanine  (cytosol)
   Genes: 1423722_._3_._peg_._561 or 1423722_._3_._peg_._29

5. Gly-Try aminopeptidase (rxn12847_c), EC 3.4.11.2
   H2O + Gly-Tyr <=> Glycine + L-Tyrosine  (cytosol)
   Genes: 1423722_._3_._peg_._561 or 1423722_._3_._peg_._29

6. aminopeptidase (rxn12646_c), EC 3.4.13.18
   H2O + Gly-Gln <=> Glycine + L-Glutamine  (cytosol)
   Genes: 1423722_._3_._peg_._561 or 1423722_._3_._peg_._29

7. Gly-Cys aminopeptidase (rxn12844_c), EC 3.4.11.2
   H2O + Gly-Cys <=> Glycine + L-Cysteine  (cytosol)
   Genes: 1423722_._3_._peg_._561 or 1423722_._3_._peg_._29

8. methionyl aminopeptidase (rxn12634_c)
   H2O + gly-glu-L <=> L-Glutamate + Glycine  (cytosol)
   Genes: 1423722_._3_._peg_._561 or 1423722_._3_._peg_._29

9. 10-Formyltetrahydrofolate:L-glutamate ligase (ADP-forming) (rxn01210_c), EC 6.3.2.12, 6.3.2.17
   ATP + L-Glutamate + 10-Formyltetrahydrofolate => ADP + Phosphate + H+ + 10-Formyl-THF-L-glutamate  (cytosol)
   Genes: 1423722_._3_._peg_._339 and 1423722_._3_._peg_._339

10. methionyl aminopeptidase (rxn12640_c)
   H2O + ala-L-glu-L <=> L-Glutamate + L-Alanine  (cytosol)
   Genes: 1423722_._3_._peg_._561 or 1423722_._3_._peg_._29

11. ATP:L-glutamate 1-phosphotransferase (rxn00181_c), EC 2.7.2.13
   ATP + L-Glutamate + H+ <=> ADP + L-Glutamyl 1-phosphate  (cytosol)
   Genes: 1423722_._3_._peg_._469

12. GramPositiveBiomass auto biomass (bio1)
   41.2914 ATP + 0.00793966 NAD + 0.00793966 NADP + 0.00793966 CoA + 0.00793966 FAD + 0.00793966 Pyridoxal phosphate + 0.00793966 S-Adenosyl-L-methionine + 0.261005 L-Glutamate + 0.00793966 Heme + 0.00793966 Mn2+ + 0.409331 Glycine + 0.00793966 Zn2+ + 0.267561 L-Alanine + 0.0424026 GTP + 0.323695 L-Lysine + 0.148326 L-Aspartate + 0.00793966 GSH + 0.00793966 Sulfate + 0.193398 L-Arginine + 0.0261242 CTP + 0.261005 L-Glutamine + 0.216753 L-Serine + 0.00793966 TPP + 0.00793966 Cu2+ + 0.113498 L-Methionine + 0.0282247 UTP + 0.00793966 Ca2+ + 0.0544956 L-Tryptophan + 0.176189 L-Phenylalanine + 41.257 H+ + 0.11104 L-Tyrosine + 0.056954 L-Cysteine + 0.00793966 Tetrahydrofolate + 0.00793966 Cl- + 0.34746 L-Leucine + 0.0151683 dATP + 0.00793966 Putrescine + 0.0819482 L-Histidine + 0.161028 L-Proline + 0.148326 L-Asparagine + 0.00793966 Co2+ + 0.307716 L-Valine + 0.186842 L-Threonine + 0.00793966 Calomide + 0.00793966 10-Formyltetrahydrofolate + 0.00793966 K+ + 0.00793966 Riboflavin + 0.0117068 dGTP + 0.00793966 Mg + 0.00793966 Spermidine + 0.270429 L-Isoleucine + 0.00793966 5-Methyltetrahydrofolate + 0.0117068 dCTP + 0.0151683 TTP + 0.00793966 Siroheme + 0.00180606 Bactoprenyl diphosphate + 0.00793966 Fe2+ + 0.00793966 fe3 + 0.00180606 tcam + 0.00793966 ACP + 0.00793966 2-Demethylmenaquinone 8 + 0.00793966 Menaquinone 8 + 0.00858713 phosphatidylethanolamine dioctadecanoyl + 0.00858713 Phosphatidylglycerol dioctadecanoyl + 0.00793966 Ubiquinone-8 + 0.00180606 Peptidoglycan polymer (n subunits) + 0.00180606 glycerol teichoic acid (n=45), linked, unsubstituted + 0.00180606 glycerol teichoic acid (n=45), linked, D-ala substituted + 0.00180606 glycerol teichoic acid (n=45), linked, glucose substituted + 0.00858713 Diisoheptadecanoylphosphatidylethanolamine + 0.00858713 Dianteisoheptadecanoylphosphatidylethanolamine + 0.00858713 Diisoheptadecanoylphosphatidylglycerol + 0.00858713 Dianteisoheptadecanoylphosphatidylglycerol + 0.00180606 Stearoyllipoteichoic acid (n=24), linked, unsubstituted + 0.00180606 Isoheptadecanoyllipoteichoic acid (n=24), linked, unsubstituted + 0.00180606 Anteisoheptadecanoyllipoteichoic acid (n=24), linked, unsubstituted + 0.00180606 Stearoyllipoteichoic acid (n=24), linked, glucose substituted + 0.00180606 Isoheptadecanoyllipoteichoic acid (n=24), linked, glucose substituted + 0.00180606 Anteisoheptadecanoyllipoteichoic acid (n=24), linked, glucose substituted + 0.00180606 Stearoyllipoteichoic acid (n=24), linked, N-acetyl-D-glucosamine + 0.00180606 Isoheptadecanoyllipoteichoic acid (n=24), linked, N-acetyl-D-glucosamine + 0.00180606 Anteisoheptadecanoyllipoteichoic acid (n=24), linked, N-acetyl-D-glucosamine + 0.00180606 Stearoyllipoteichoic acid (n=24), linked, D-alanine substituted + 0.00180606 Isoheptadecanoyllipoteichoic acid (n=24), linked, D-alanine substituted + 0.00180606 Anteisoheptadecanoyllipoteichoic acid (n=24), linked, D-alanine substituted + 0.00858713 Stearoylcardiolipin (B. subtilis) + 0.00858713 Isoheptadecanoylcardiolipin (B. subtilis) + 0.00858713 Anteisoheptadecanoylcardiolipin (B. subtilis) + Protein biosynthesis + DNA replication + RNA transcription => 45.354 H2O + 41.257 ADP + 41.2491 Phosphate + 0.184897 PPi + 0.00793966 Dimethylbenzimidazole + 0.00793966 Cobinamide + Biomass + 0.00793966 apo-ACP + 0.00722423 Peptidoglycan polymer (n-1 subunits)  (cytosol)

13. Peptidoglycan subunit synthesis (rxn10199_c)
   Undecaprenyl-diphospho-N-acetylmuramoyl--N-acetylglucosamine-L-ala-D-glu-meso-2-6-diaminopimeloyl-D-ala-D-ala + Peptidoglycan polymer (n-1 subunits) <=> Bactoprenyl diphosphate + Peptidoglycan polymer (n subunits)  (cytosol)
   Genes: 1423722_._3_._peg_._1297 or 1423722_._3_._peg_._1437 or 1423722_._3_._peg_._201

14. Teichoic acid (unsubstituted) export (rxn10194_c), EC 3.6.3.40
   Prenol-45n teichoic acid + Peptidoglycan polymer (n-1 subunits) => H+ + Undecaprenylphosphate + glycerol teichoic acid (n=45), linked, unsubstituted  (cytosol)

15. Teichoic acid (D-alanine substituted) export (rxn10196_c), EC 3.6.3.40
   Prenol-45n teichoic acid-alanine substituted + Peptidoglycan polymer (n-1 subunits) => H+ + Undecaprenylphosphate + glycerol teichoic acid (n=45), linked, D-ala substituted  (cytosol)

16. Teichoic acid (glucose substituted) export (rxn10195_c), EC 3.6.3.40
   Prenol-45n teichoic acid-glucose substituted + Peptidoglycan polymer (n-1 subunits) => H+ + Undecaprenylphosphate + glycerol teichoic acid (n=45), linked, glucose substituted  (cytosol)

17. methionyl aminopeptidase (rxn12644_c)
   H2O + ala-L-Thr-L <=> L-Alanine + L-Threonine  (cytosol)
   Genes: 1423722_._3_._peg_._561 or 1423722_._3_._peg_._29

18. aminopeptidase (rxn12639_c), EC 3.4.13.18
   H2O + Ala-Gln <=> L-Alanine + L-Glutamine  (cytosol)
   Genes: 1423722_._3_._peg_._561 or 1423722_._3_._peg_._29

19. aminopeptidase (rxn12633_c), EC 3.4.13.18
   H2O + ala-L-asp-L <=> L-Alanine + L-Aspartate  (cytosol)
   Genes: 1423722_._3_._peg_._561 or 1423722_._3_._peg_._29

20. aminopeptidase (rxn12642_c), EC 3.4.13.18
   H2O + Ala-His <=> L-Alanine + L-Histidine  (cytosol)
   Genes: 1423722_._3_._peg_._561 or 1423722_._3_._peg_._29

21. methionyl aminopeptidase (rxn12636_c)
   H2O + H+ + met-L-ala-L <=> L-Alanine + L-Methionine  (cytosol)
   Genes: 1423722_._3_._peg_._561 or 1423722_._3_._peg_._29

22. aminopeptidase (rxn12635_c), EC 3.4.13.18
   H2O + Gly-Met <=> Glycine + L-Methionine  (cytosol)
   Genes: 1423722_._3_._peg_._561 or 1423722_._3_._peg_._29

23. Gly-Leu aminopeptidase (rxn12845_c), EC 3.4.11.2
   H2O + Gly-Leu <=> Glycine + L-Leucine  (cytosol)
   Genes: 1423722_._3_._peg_._561 or 1423722_._3_._peg_._29

24. Glycodeoxycholate amidohydrolase (rxn03094_c), EC 3.5.1.24
   H2O + Glycodeoxycholate <=> Glycine + Deoxycholate  (cytosol)
   Genes: 1423722_._3_._peg_._1609

25. methionyl aminopeptidase (rxn12645_c)
   H2O + gly-asn-L <=> Glycine + L-Asparagine  (cytosol)
   Genes: 1423722_._3_._peg_._561 or 1423722_._3_._peg_._29

26. Taurodeoxycholate amidohydrolase (rxn03095_c), EC 3.5.1.24
   H2O + Taurodeoxycholate <=> Taurine + Deoxycholate  (cytosol)
   Genes: 1423722_._3_._peg_._1609

27. thiazole phosphate synthesis (rxn09310_c)
   ATP + L-Tyrosine + L-Cysteine + 1-deoxy-D-xylulose5-phosphate => H2O + CO2 + PPi + AMP + L-Alanine + 2 H+ + 4-Methyl-5--2-phosphoethyl-thiazole + 4-Hydroxy-benzylalcohol  (cytosol)
   Genes: 1423722_._3_._peg_._311

28. O-Acylcarnitine acylhydrolase (rxn06062_c), EC 3.1.1.28
   H2O + O-Acylcarnitine <=> Carboxylic acid + H+ + Carnitine  (cytosol)
   Genes: 1423722_._3_._peg_._520

29. isohexadecanoyl-lipoteichoic acid synthesis (n=24), linked, unsubstituted (rxn10297_c), EC 2.7.8.12
   24 CDPglycerol + Diglucosyl-1,2 diisohexadecanoylglycerol <=> 24 CMP + 24 H+ + Isohexadecanoyllipoteichoic acid (n=24), linked, unsubstituted  (cytosol)
   Genes: 1423722_._3_._peg_._1595

30. isohexadecanoyl-lipoteichoic acid synthesis (n=24), linked, glucose substituted (rxn10306_c), EC 2.4.1.52
   24 UDP-glucose + Isohexadecanoyllipoteichoic acid (n=24), linked, unsubstituted <=> 24 UDP + Isohexadecanoyllipoteichoic acid (n=24), linked, glucose substituted  (cytosol)
   Genes: 1423722_._3_._peg_._1598

31. DNA replication (rxn13783_c)
   => DNA replication  (cytosol)
   Genes: 1423722_._3_._peg_._1192 and 1423722_._3_._peg_._1194 and 1423722_._3_._peg_._1195 and 1423722_._3_._peg_._1198 and 1423722_._3_._peg_._1199 and 1423722_._3_._peg_._1344 and 1423722_._3_._peg_._1416 and 1423722_._3_._peg_._1612 and 1423722_._3_._peg_._225 and 1423722_._3_._peg_._226 and 1423722_._3_._peg_._233 and 1423722_._3_._peg_._249 and 1423722_._3_._peg_._256 and 1423722_._3_._peg_._257 and 1423722_._3_._peg_._263 and 1423722_._3_._peg_._287 and 1423722_._3_._peg_._45 and 1423722_._3_._peg_._62

32. ATP:D-ribose-5-phosphate 1-phosphotransferase (rxn00771_c), EC 2.7.1.18
   ATP + H+ + ribose-5-phosphate <=> ADP + Ribose 1,5-bisphosphate  (cytosol)
   Genes: 1423722_._3_._peg_._370

33. isohexadecanoyl-phosphatidate cytidylyltransferase (rxn10225_c), EC 2.7.7.41
   CTP + 1,2-diisohexadecanoyl-sn-glycerol 3-phosphate <=> PPi + H+ + CDP-1,2-diisohexadecanoylglycerol  (cytosol)
   Genes: 1423722_._3_._peg_._109

34. isohexadecanoyl-CDPdiacylglycerol:sn-glycerol-3-phosphate 3-phosphatidyltransferase (rxn10264_c), EC 2.7.8.5
   Glycerol-3-phosphate + CDP-1,2-diisohexadecanoylglycerol <=> CMP + Diisohexadecanoylphosphatidylglycerophosphate  (cytosol)
   Genes: 1423722_._3_._peg_._510

35. rxn03463 (rxn03463_c), EC 2.4.99.8
   CMP-N-acetylneuraminate + GT1a <=> CMP + H+ + GQ1  (cytosol)
   Genes: 1423722_._3_._peg_._36

36. ATP:nucleoside-phosphate phosphotransferase (rxn05814_c), EC 2.7.4.4
   ATP + Nucleoside phosphate <=> ADP + NDP  (cytosol)
   Genes: 1423722_._3_._peg_._43

37. CDP-diacylglycerol synthetase (n-C14:1) (rxn08308_c), EC 2.7.7.41
   CTP + 1,2-ditetradec-7-enoyl-sn-glycerol 3-phosphate <=> PPi + H+ + CDP-1,2-ditetradec-7-enoylglycerol  (cytosol)
   Genes: 1423722_._3_._peg_._109

38. Phosphatidylglycerol synthase (n-C14:1) (rxn09110_c), EC 2.7.8.5
   Glycerol-3-phosphate + CDP-1,2-ditetradec-7-enoylglycerol <=> CMP + Phosphatidylglycerophosphate ditetradec-7-enoyl  (cytosol)
   Genes: 1423722_._3_._peg_._510

39. Glycerophosphodiester phosphodiesterase (Glycerophosphoglycerol) (rxn08669_c), EC 3.1.4.46
   H2O + Glycerophosphoglycerol <=> H+ + Glycerol-3-phosphate + Glycerol  (cytosol)
   Genes: 1423722_._3_._peg_._1295

40. isopentadecanoyl-CDPdiacylglycerol:sn-glycerol-3-phosphate 3-phosphatidyltransferase (rxn10262_c), EC 2.7.8.5
   Glycerol-3-phosphate + CDP-1,2-diisopentadecanoylglycerol <=> CMP + Diisopentadecanoylphosphatidylglycerophosphate  (cytosol)
   Genes: 1423722_._3_._peg_._510

41. anteisopentadecanoyl-CDPdiacylglycerol:sn-glycerol-3-phosphate 3-phosphatidyltransferase (rxn10263_c), EC 2.7.8.5
   Glycerol-3-phosphate + CDP-1,2-dianteisopentadecanoylglycerol <=> CMP + Dianteisopentadecanoylphosphatidylglycerophosphate  (cytosol)
   Genes: 1423722_._3_._peg_._510

42. Phosphatidylglycerol synthase (n-C16:0) (rxn09111_c), EC 2.7.8.5
   Glycerol-3-phosphate + CDP-1,2-dihexadecanoylglycerol <=> CMP + Phosphatidylglycerophosphate dihexadecanoyl  (cytosol)
   Genes: 1423722_._3_._peg_._510

43. Phosphatidylglycerol synthase (n-C18:1) (rxn09114_c), EC 2.7.8.5
   Glycerol-3-phosphate + CDP-1,2-dioctadec-11-enoylglycerol <=> CMP + Phosphatidylglycerophosphate dioctadec-11-enoyl  (cytosol)
   Genes: 1423722_._3_._peg_._510

44. Phosphatidylglycerol synthase (n-C18:0) (rxn09113_c), EC 2.7.8.5
   Glycerol-3-phosphate + CDP-1,2-dioctadecanoylglycerol <=> CMP + Phosphatidylglycerophosphate dioctadecanoyl  (cytosol)
   Genes: 1423722_._3_._peg_._510

45. anteisoheptadecanoyl-CDPdiacylglycerol:sn-glycerol-3-phosphate 3-phosphatidyltransferase (rxn10260_c), EC 2.7.8.5
   Glycerol-3-phosphate + CDP-1,2-dianteisoheptadecanoylglycerol <=> CMP + Dianteisoheptadecanoylphosphatidylglycerophosphate  (cytosol)
   Genes: 1423722_._3_._peg_._510

46. anteisoheptadecanoyl-Phosphatidylglycerophosphate phosphohydrolase (rxn10266_c), EC 3.1.3.27
   H2O + Dianteisoheptadecanoylphosphatidylglycerophosphate => Phosphate + H+ + Dianteisoheptadecanoylphosphatidylglycerol  (cytosol)

47. anteisoheptadecanoyl-cardiolipin synthase (rxn10338_c)
   2 Dianteisoheptadecanoylphosphatidylglycerol => Glycerol + Anteisoheptadecanoylcardiolipin (B. subtilis)  (cytosol)

48. Phosphatidylglycerol synthase (n-C14:0) (rxn09109_c), EC 2.7.8.5
   Glycerol-3-phosphate + CDP-1,2-ditetradecanoylglycerol <=> CMP + Phosphatidylglycerophosphate ditetradecanoyl  (cytosol)
   Genes: 1423722_._3_._peg_._510

49. isoheptadecanoyl-CDPdiacylglycerol:sn-glycerol-3-phosphate 3-phosphatidyltransferase (rxn10259_c), EC 2.7.8.5
   Glycerol-3-phosphate + CDP-1,2-diisoheptadecanoylglycerol <=> CMP + Diisoheptadecanoylphosphatidylglycerophosphate  (cytosol)
   Genes: 1423722_._3_._peg_._510

50. isoheptadecanoyl-Phosphatidylglycerophosphate phosphohydrolase (rxn10265_c), EC 3.1.3.27
   H2O + Diisoheptadecanoylphosphatidylglycerophosphate => Phosphate + H+ + Diisoheptadecanoylphosphatidylglycerol  (cytosol)

51. isoheptadecanoyl-cardiolipin synthase (rxn10337_c)
   2 Diisoheptadecanoylphosphatidylglycerol => Glycerol + Isoheptadecanoylcardiolipin (B. subtilis)  (cytosol)

52. isotetradecanoyl-CDPdiacylglycerol:sn-glycerol-3-phosphate 3-phosphatidyltransferase (rxn10261_c), EC 2.7.8.5
   Glycerol-3-phosphate + CDP-1,2-diisotetradecanoylglycerol <=> CMP + Diisotetradecanoylphosphatidylglycerophosphate  (cytosol)
   Genes: 1423722_._3_._peg_._510

53. Phosphatidylglycerol synthase (n-C12:0) (rxn09108_c), EC 2.7.8.5
   Glycerol-3-phosphate + CDP-1,2-didodecanoylglycerol <=> CMP + Phosphatidylglycerophosphate didodecanoyl  (cytosol)
   Genes: 1423722_._3_._peg_._510

54. Phosphatidylglycerol synthase (n-C16:1) (rxn09112_c), EC 2.7.8.5
   Glycerol-3-phosphate + CDP-1,2-dihexadec-9-enoylglycerol <=> CMP + Phosphatidylglycerophosphate dihexadec-9-enoyl  (cytosol)
   Genes: 1423722_._3_._peg_._510

55. anteisoheptadecanoyl-glycerol-3-phosphate O-acyltransferase (rxn10206_c), EC 2.3.1.15
   Glycerol-3-phosphate + fa12coa => CoA + 1-anteisoheptadecanoyl-sn-glycerol 3-phosphate  (cytosol)

56. anteisoheptadecanoyl-1-acylglycerol-3-phosphate O-acyltransferase (rxn10215_c), EC 2.3.1.51
   fa12coa + 1-anteisoheptadecanoyl-sn-glycerol 3-phosphate => CoA + H+ + 1,2-dianteisoheptadecanoyl-sn-glycerol 3-phosphate  (cytosol)

57. anteisoheptadecanoyl-phosphatidate cytidylyltransferase (rxn10221_c), EC 2.7.7.41
   CTP + 1,2-dianteisoheptadecanoyl-sn-glycerol 3-phosphate <=> PPi + H+ + CDP-1,2-dianteisoheptadecanoylglycerol  (cytosol)
   Genes: 1423722_._3_._peg_._109

58. anteisoheptadecanoyl-CDPdiacylglycerol-serine O-phosphatidyltransferase (rxn10227_c), EC 2.7.8.8
   L-Serine + CDP-1,2-dianteisoheptadecanoylglycerol => CMP + 2 H+ + Dianteisoheptadecanoylphosphatidylserine  (cytosol)

59. anteisoheptadecanoyl-phosphatidylserine decarboxylase (rxn10233_c), EC 4.1.1.65
   2 H+ + Dianteisoheptadecanoylphosphatidylserine => CO2 + Dianteisoheptadecanoylphosphatidylethanolamine  (cytosol)

60. anteisoheptadecanoyl-Diacylglycerol kinase (rxn10254_c), EC 2.7.1.107
   ADP + 1,2-dianteisoheptadecanoyl-sn-glycerol 3-phosphate => ATP + 1,2-Dianteisoheptadecanoyl-sn-glycerol  (cytosol)

61. anteisoheptadecanoyl-UDP-glucosyltransferase (monoglucosyl) (rxn10284_c)
   UDP-glucose + 1,2-Dianteisoheptadecanoyl-sn-glycerol => UDP + Monoglucosyl-1,2 dianteisoheptadecanoylglycerol  (cytosol)

62. anteisoheptadecanoyl-UDP-glucosyltransferase (diglucosyl) (rxn10275_c)
   UDP-glucose + Monoglucosyl-1,2 dianteisoheptadecanoylglycerol => UDP + Diglucosyl-1,2 dianteisoheptadecanoylglycerol  (cytosol)

63. anteisoheptadecanoyl-lipoteichoic acid synthesis (n=24), linked, unsubstituted (rxn10293_c), EC 2.7.8.12
   24 CDPglycerol + Diglucosyl-1,2 dianteisoheptadecanoylglycerol <=> 24 CMP + 24 H+ + Anteisoheptadecanoyllipoteichoic acid (n=24), linked, unsubstituted  (cytosol)
   Genes: 1423722_._3_._peg_._1595

64. anteisoheptadecanoyl-lipoteichoic acid synthesis (n=24), linked, glucose substituted (rxn10302_c), EC 2.4.1.52
   24 UDP-glucose + Anteisoheptadecanoyllipoteichoic acid (n=24), linked, unsubstituted <=> 24 UDP + Anteisoheptadecanoyllipoteichoic acid (n=24), linked, glucose substituted  (cytosol)
   Genes: 1423722_._3_._peg_._1598

65. anteisoheptadecanoyl-lipoteichoic acid synthesis (n=24), unlinked, D-alanine substituted (rxn10320_c)
   24 ATP + 24 D-Alanine + Anteisoheptadecanoyllipoteichoic acid (n=24), linked, unsubstituted => 24 PPi + 24 AMP + 48 H+ + Anteisoheptadecanoyllipoteichoic acid (n=24), linked, D-alanine substituted  (cytosol)

66. anteisoheptadecanoyl-lipoteichoic acid synthesis (n=24), linked, N-acetylglucosamine substituted (rxn10311_c), EC 2.7.8.-
   24 UDP-N-acetylglucosamine + Anteisoheptadecanoyllipoteichoic acid (n=24), linked, unsubstituted => 24 UDP + Anteisoheptadecanoyllipoteichoic acid (n=24), linked, N-acetyl-D-glucosamine  (cytosol)

67. Lysophospholipase L2 (2-acylglycerophosphotidate, n-C18:0) (rxn08822_c), EC 3.1.1.5
   2 H+ + Glycerol-3-phosphate + ocdca => H2O + 2-octadecanoyl-sn-glycerol 3-phosphate  (cytosol)

68. Phospholipase A1 (phosphatidate, n-C18:0) (periplasm) (rxn09128_c), EC 3.1.1.32
   H+ + ocdca + 2-octadecanoyl-sn-glycerol 3-phosphate => H2O + 1,2-dioctadecanoyl-sn-glycerol 3-phosphate  (cytosol)

69. CDP-diacylglycerol synthetase (n-C18:0) (rxn08311_c), EC 2.7.7.41
   CTP + 1,2-dioctadecanoyl-sn-glycerol 3-phosphate <=> PPi + H+ + CDP-1,2-dioctadecanoylglycerol  (cytosol)
   Genes: 1423722_._3_._peg_._109

70. diacylglycerol kinase (n-C18:0) (rxn08299_c), EC 2.7.1.107
   ADP + 1,2-dioctadecanoyl-sn-glycerol 3-phosphate => ATP + 1,2-Diacyl-sn-glycerol dioctadecanoyl  (cytosol)

71. stearoyl-UDP-glucosyltransferase (monoglucosyl) (rxn10282_c)
   UDP-glucose + 1,2-Diacyl-sn-glycerol dioctadecanoyl => UDP + Monoglucosyl-1,2 distearoylglycerol  (cytosol)

72. stearoyl-UDP-glucosyltransferase (diglucosyl) (rxn10273_c)
   UDP-glucose + Monoglucosyl-1,2 distearoylglycerol => UDP + Diglucosyl-1,2 distearoylglycerol  (cytosol)

73. stearoyl-lipoteichoic acid synthesis (n=24), linked, unsubstituted (rxn10291_c), EC 2.7.8.12
   24 CDPglycerol + Diglucosyl-1,2 distearoylglycerol <=> 24 CMP + 24 H+ + Stearoyllipoteichoic acid (n=24), linked, unsubstituted  (cytosol)
   Genes: 1423722_._3_._peg_._1595

74. stearoyl-lipoteichoic acid synthesis (n=24), linked, glucose substituted (rxn10300_c), EC 2.4.1.52
   24 UDP-glucose + Stearoyllipoteichoic acid (n=24), linked, unsubstituted <=> 24 UDP + Stearoyllipoteichoic acid (n=24), linked, glucose substituted  (cytosol)
   Genes: 1423722_._3_._peg_._1598

75. stearoyl-lipoteichoic acid synthesis (n=24), unlinked, D-alanine substituted (rxn10318_c)
   24 ATP + 24 D-Alanine + Stearoyllipoteichoic acid (n=24), linked, unsubstituted => 24 PPi + 24 AMP + 48 H+ + Stearoyllipoteichoic acid (n=24), linked, D-alanine substituted  (cytosol)

76. stearoyl-lipoteichoic acid synthesis (n=24), linked, N-acetylglucosamine substituted (rxn10309_c), EC 2.7.8.-
   24 UDP-N-acetylglucosamine + Stearoyllipoteichoic acid (n=24), linked, unsubstituted => 24 UDP + Stearoyllipoteichoic acid (n=24), linked, N-acetyl-D-glucosamine  (cytosol)

77. isoheptadecanoyl-glycerol-3-phosphate O-acyltransferase (rxn10205_c), EC 2.3.1.15
   Glycerol-3-phosphate + fa11coa => CoA + 1-isoheptadecanoyl-sn-glycerol 3-phosphate  (cytosol)

78. isoheptadecanoyl-1-acylglycerol-3-phosphate O-acyltransferase (rxn10214_c), EC 2.3.1.51
   fa11coa + 1-isoheptadecanoyl-sn-glycerol 3-phosphate => CoA + H+ + 1,2-diisoheptadecanoyl-sn-glycerol 3-phosphate  (cytosol)

79. isoheptadecanoyl-phosphatidate cytidylyltransferase (rxn10220_c), EC 2.7.7.41
   CTP + 1,2-diisoheptadecanoyl-sn-glycerol 3-phosphate <=> PPi + H+ + CDP-1,2-diisoheptadecanoylglycerol  (cytosol)
   Genes: 1423722_._3_._peg_._109

80. isoheptadecanoyl-CDPdiacylglycerol-serine O-phosphatidyltransferase (rxn10226_c), EC 2.7.8.8
   L-Serine + CDP-1,2-diisoheptadecanoylglycerol => CMP + 2 H+ + Diisoheptadecanoylphosphatidylserine  (cytosol)

81. isoheptadecanoyl-phosphatidylserine decarboxylase (rxn10232_c), EC 4.1.1.65
   2 H+ + Diisoheptadecanoylphosphatidylserine => CO2 + Diisoheptadecanoylphosphatidylethanolamine  (cytosol)

82. isoheptadecanoyl-Diacylglycerol kinase (rxn10253_c), EC 2.7.1.107
   ADP + 1,2-diisoheptadecanoyl-sn-glycerol 3-phosphate => ATP + 1,2-Diisoheptadecanoyl-sn-glycerol  (cytosol)

83. isoheptadecanoyl-UDP-glucosyltransferase (monoglucosyl) (rxn10283_c)
   UDP-glucose + 1,2-Diisoheptadecanoyl-sn-glycerol => UDP + Monoglucosyl-1,2 diisoheptadecanoylglycerol  (cytosol)

84. isoheptadecanoyl-UDP-glucosyltransferase (diglucosyl) (rxn10274_c)
   UDP-glucose + Monoglucosyl-1,2 diisoheptadecanoylglycerol => UDP + Diglucosyl-1,2 diisoheptadecanoylglycerol  (cytosol)

85. isoheptadecanoyl-lipoteichoic acid synthesis (n=24), linked, unsubstituted (rxn10292_c), EC 2.7.8.12
   24 CDPglycerol + Diglucosyl-1,2 diisoheptadecanoylglycerol <=> 24 CMP + 24 H+ + Isoheptadecanoyllipoteichoic acid (n=24), linked, unsubstituted  (cytosol)
   Genes: 1423722_._3_._peg_._1595

86. isoheptadecanoyl-lipoteichoic acid synthesis (n=24), linked, glucose substituted (rxn10301_c), EC 2.4.1.52
   24 UDP-glucose + Isoheptadecanoyllipoteichoic acid (n=24), linked, unsubstituted <=> 24 UDP + Isoheptadecanoyllipoteichoic acid (n=24), linked, glucose substituted  (cytosol)
   Genes: 1423722_._3_._peg_._1598

87. isoheptadecanoyl-lipoteichoic acid synthesis (n=24), linked, N-acetylglucosamine substituted (rxn10310_c), EC 2.7.8.-
   24 UDP-N-acetylglucosamine + Isoheptadecanoyllipoteichoic acid (n=24), linked, unsubstituted => 24 UDP + Isoheptadecanoyllipoteichoic acid (n=24), linked, N-acetyl-D-glucosamine  (cytosol)

88. isoheptadecanoyl-lipoteichoic acid synthesis (n=24), unlinked, D-alanine substituted (rxn10319_c)
   24 ATP + 24 D-Alanine + Isoheptadecanoyllipoteichoic acid (n=24), linked, unsubstituted => 24 PPi + 24 AMP + 48 H+ + Isoheptadecanoyllipoteichoic acid (n=24), linked, D-alanine substituted  (cytosol)

89. rxn03185 (rxn03185_c), EC 2.4.99.8
   CMP-N-acetylneuraminate + GD1a <=> CMP + H+ + GT1b  (cytosol)
   Genes: 1423722_._3_._peg_._36

90. rxn02687 (rxn02687_c), EC 1.1.1.379, 1.2.1.-
   NAD + (R)-Mandelate <=> NADH + H+ + Benzoylformate  (cytosol)
   Genes: 1423722_._3_._peg_._1025

91. ATP:sedoheptulose 1-phosphotransferase (rxn02703_c), EC 2.7.1.3
   ATP + Volemulose <=> ADP + Sedoheptulose 1-phosphate  (cytosol)
   Genes: 1423722_._3_._peg_._1542

92. reduced-riboflavin:NAD+ oxidoreductase (rxn08521_c), EC 1.5.1.30, 1.5.1.41
   NADH + 2 H+ + Riboflavin <=> NAD + Reduced riboflavin  (cytosol)
   Genes: 1423722_._3_._peg_._33

93. NAD kinase (dTTP) (rxn10060_c), EC 2.7.1.23
   NAD + TTP <=> NADP + H+ + dTDP  (cytosol)
   Genes: 1423722_._3_._peg_._525

94. methionyl aminopeptidase (rxn12638_c)
   H2O + gly-pro-L => Glycine + L-Proline  (cytosol)
   Genes: 1423722_._3_._peg_._561 or 1423722_._3_._peg_._29

95. isotetradecanoyl-phosphatidate cytidylyltransferase (rxn10222_c), EC 2.7.7.41
   CTP + 1,2-diisotetradecanoyl-sn-glycerol 3-phosphate <=> PPi + H+ + CDP-1,2-diisotetradecanoylglycerol  (cytosol)
   Genes: 1423722_._3_._peg_._109

96. lactate oxidation (rxn08792_c), EC 1.1.2.3
   L-Lactate + Ubiquinone-8 => Pyruvate + Ubiquinol-8  (cytosol)
   Genes: 1423722_._3_._peg_._787

97. Biuret amidohydrolase (rxn03848_c), EC 3.5.1.84
   H2O + H+ + Biuret <=> CO2 + NH3 + Urea  (cytosol)
   Genes: 1423722_._3_._peg_._301

98. Undecaprenyl-diphospho-N-acetylmuramoyl-(N-acetylglucosamine)- (rxn03406_c), EC 6.3.1.2
   ATP + NH3 + Undecaprenyl-diphospho-N-acetylmuramoyl-(N-acetylglucosamine)-L-alanyl-D-glutamyl-L-lysyl-D-alanyl-D-alanine => ADP + Phosphate + H+ + Undecaprenyl-diphospho-N-acetylmuramoyl-(N-acetylglucosamine)-L-alanyl-D-glutaminyl-L-lysyl-D-alanyl-D-alanine  (cytosol)
   Genes: 1423722_._3_._peg_._22

99. guanylate kinase (GMP:dATP) (rxn09562_c)
   H+ + dATP + GMP <=> GDP + dADP  (cytosol)
   Genes: 1423722_._3_._peg_._43

100. rxn03282 (rxn03282_c), EC 1.1.1.1
   NAD + 5beta-Cholestane-3alpha,7alpha,26-triol <=> NADH + H+ + 3alpha,7alpha-Dihydroxy-5beta-cholestan-26-al  (cytosol)
   Genes: 1423722_._3_._peg_._136

101. RNA transcription (rxn13784_c)
   => RNA transcription  (cytosol)
   Genes: 1423722_._3_._peg_._1045 and 1423722_._3_._peg_._1046 and 1423722_._3_._peg_._115 and 1423722_._3_._peg_._1201 and 1423722_._3_._peg_._175 and 1423722_._3_._peg_._61 and 1423722_._3_._peg_._740 and 1423722_._3_._peg_._773 and 1423722_._3_._peg_._774

102. CDP-diacylglycerol synthetase (n-C12:0) (rxn08306_c), EC 2.7.7.41
   CTP + 1,2-didodecanoyl-sn-glycerol 3-phosphate <=> PPi + H+ + CDP-1,2-didodecanoylglycerol  (cytosol)
   Genes: 1423722_._3_._peg_._109

103. alpha-D-Hexose 1-phosphate 1,6-phosphomutase (rxn02379_c), EC 5.4.2.2
   alpha-D-Hexose 1-phosphate <=> alpha-D-Hexose 6-phosphate  (cytosol)
   Genes: 1423722_._3_._peg_._1251